One subsystem of EMBL GEMs Ignavigranum ruoffiae DSM 15695, a genome-scale metabolic model of Ignavigranum ruoffiae DSM 15695: 5 reactions.
The model file names no subsystems; reactions are grouped by the subsystem or pathway that their identifiers have in BiGG, VMH, KEGG or MetaCyc, so a group may be only a fragment of its pathway.

- Maleate ⇌ Fumarate in the cytosol. Maleate cis trans isomerase (EC 5.2.1.1), no gene assigned.
- Nicotinate + 0.5 O2 → 6-Hydroxynicotinate in the cytosol. Nicotinic acid 6 Hydroxylase, no gene assigned.
- 2 H+ + Nicotinamide adenine dinucleotide - reduced + O2 + 6-Hydroxynicotinate → CO2 + H2O + Nicotinamide adenine dinucleotide + 2,5-Dihydroxypyridine in the cytosol. 6 hydroxynicotinic acid monooxygenase (EC 1.14.13.114), no gene assigned.
- O2 + 2,5-Dihydroxypyridine → H+ + N-Formyl maleamic acid in the cytosol. 2 5 dihydroxypyridine dioxygenase (EC 1.13.11.9), no gene assigned.
- H2O + N-Formyl maleamic acid → Formate + H+ + Maleamate in the cytosol. N Formyl maleate deformylase (EC 3.5.1.106), no gene assigned.

Subsystem: Aromatic Compounds Degradation, Nicotinic acid pathway